ubiquinol-9 biosynthesis (prokaryotic) in Halopteris paniculata
Subsystem of phaeogem Halopteris paniculata, a genome-scale metabolic model of Halopteris paniculata. It holds 3 reactions and 18 genes.

- S-adenosyl-L-methionine + 3-demethylubiquinol-9 → H+ + ubiquinol-9 + S-adenosyl-L-homocysteine in the cytosol. 2-octaprenyl-3-methyl-5-hydroxy-6-methoxy-1,4-benzoquinone methyltransferase, encoded by (H_paniculata_contig27057_7402_1 and H_paniculata_contig2949_8024_1) or (H_paniculata_contig16922_3877_1) or (H_paniculata_contig2949_8024_1) or (H_paniculata_contig4044_10463_1).
- all-trans-nonaprenyl diphosphate + 4-Hydroxybenzoate → 4-hydroxy-3-nonaprenylbenzoate + diphosphate in the cytosol. solanesyl-diphosphate:4-hydroxybenzoate nonaprenyltransferase, encoded by (H_paniculata_contig6515_14362_1) or (H_paniculata_contig1813_4395_1).
- S-adenosyl-L-methionine + 2-methoxy-6-all trans-nonaprenyl-1,4-benzoquinol → H+ + 6-methoxy-3-methyl-2-all-trans-nonaprenyl-1,4-benzoquinol + S-adenosyl-L-homocysteine in the cytosol. RXN-9242, encoded by (H_paniculata_contig6760_14666_1 and H_paniculata_contig5158_12480_1) or (H_paniculata_contig1251_1578_1) or (H_paniculata_contig8762_16685_1) or (H_paniculata_contig2794_7632_1) or (H_paniculata_contig257_7001_1) or (H_paniculata_contig3563_9458_1) or (H_paniculata_contig700_14953_1) or (H_paniculata_contig7140_15120_1) or (H_paniculata_contig5158_12480_1) or (H_paniculata_contig466_11614_1) or (H_paniculata_contig4091_10549_1) or (H_paniculata_contig11940_1237_1 and H_paniculata_contig2794_7632_1).